Reactions with no subsystem in Fucus serratus (part 7 of 14)
Subsystem of 16bestgem Fucus serratus MALE, a genome-scale metabolic model of Fucus serratus. It holds 1062 reactions and 4190 genes.

reaction | equation | compartment | EC | gene rule | PMID
POLYNUCLEOTIDE-3-PHOSPHATASE-RXN: polynucleotide 3'-phosphatase | a 3'-phosphopolynucleotide + H2O -> a polynucleotide without a 3'-phosphate + phosphate | cytosol | - | (F_serratus_M_contig1097_884_1 and F_serratus_M_contig1097_885_1) or (F_serratus_M_contig3060_9915_1 and F_serratus_M_contig1116_1077_1) or (F_serratus_M_contig21_6488_1) or (F_serratus_M_contig1097_884_1 and F_serratus_M_contig1097_885_1 and F_serratus_M_contig1097_882_1) or (F_serratus_M_contig27_8670_1) or (F_serratus_M_contig1097_884_1) | -
POLYNUCLEOTIDE-5-HYDROXYL-KINASE-RXN: 5'-hydroxyl RNA kinase | a 5'-dephospho-[DNA] + ATP <-> a 5'-phospho-[DNA] + ADP + H+ | cytosol | - | (F_serratus_M_contig627_17107_1 and F_serratus_M_contig1208_1634_1) or (F_serratus_M_contig27_8670_1) or (F_serratus_M_contig280_8990_1) or (F_serratus_M_contig21_6463_1) or (F_serratus_M_contig1097_884_1) or (F_serratus_M_contig1055_568_1) or (F_serratus_M_contig1097_884_1 and F_serratus_M_contig1097_885_1 and F_serratus_M_contig1097_882_1) or (F_serratus_M_contig1808_4985_1) or (F_serratus_M_contig1097_884_1 and F_serratus_M_contig1097_885_1) or (F_serratus_M_contig3060_9915_1 and F_serratus_M_contig1116_1077_1) or (F_serratus_M_contig1097_882_1) or (F_serratus_M_contig1808_4985_1 and F_serratus_M_contig509_14983_1) | -
PREPHENATE-DEHYDROGENASE-NADP+-RXN: Prephenate:NADP+ oxidoreductase(decarboxylating) | prephenate + NADP+ -> 3-(4-hydroxyphenyl)pyruvate + CO2 + NADPH | cytosol | - | F_serratus_M_contig4415_13463_1 and F_serratus_M_contig1051_544_1 and F_serratus_M_contig4415_13462_1 and F_serratus_M_contig4415_13464_1 | -
PSERPHOSPHA-RXN: L-O-Phosphoserine phosphohydrolase | L(or D)-O-phosphoserine + H2O + H+ -> D-or-L-serine + phosphate | cytosol | - | F_serratus_M_contig98_21109_1 | -
PURINE-NUCLEOSIDASE-RXN: purine nucleosidase | H2O + a purine ribonucleoside -> D-ribofuranose + a purine base | cytosol | - | (F_serratus_M_contig408_12612_1) or (F_serratus_M_contig84_19774_1) or (F_serratus_M_contig204_6206_1) | -
RXN-14882 | aldehydo-D-ribose <-> D-ribofuranose | cytosol | - | - | -
PYRAZIN-RXN | pyrazinamide + H2O -> ammonium + pyrazine-2-carboxylate | cytosol | - | (F_serratus_M_contig80_19402_1) or (F_serratus_M_contig7_18131_1) or (F_serratus_M_contig431_13240_1) or (F_serratus_M_contig2612_8409_1 and F_serratus_M_contig2612_8410_1 and F_serratus_M_contig1548_3707_1) | -
QOR-RXN: NADPH2:quinone reductase | NADPH + H+ + 2 a quinone -> NADP+ + 2 a semiquinone | cytosol | - | (F_serratus_M_contig1138_1197_1) or (F_serratus_M_contig69_17967_1) | -
R4-RXN | NADH + H+ + an organic hydroperoxide -> an alcohol + NAD+ + H2O | cytosol | - | (F_serratus_M_contig370_11760_1) or (F_serratus_M_contig109_824_1) or (F_serratus_M_contig2480_7908_1 and F_serratus_M_contig3627_11570_1) or (F_serratus_M_contig474_14232_1) or (F_serratus_M_contig461_13942_1) or (F_serratus_M_contig796_19258_1) or (F_serratus_M_contig107_676_1) or (F_serratus_M_contig5260_15306_1 and F_serratus_M_contig5260_15305_1 and F_serratus_M_contig3307_10613_1 and F_serratus_M_contig1338_2509_1 and F_serratus_M_contig981_21119_1) or (F_serratus_M_contig5185_15178_1) or (F_serratus_M_contig474_14232_1 and F_serratus_M_contig461_13942_1 and F_serratus_M_contig107_676_1) or (F_serratus_M_contig5_14793_1) or (F_serratus_M_contig1338_2509_1) or (F_serratus_M_contig474_14232_1 and F_serratus_M_contig107_676_1) or (F_serratus_M_contig5260_15306_1 and F_serratus_M_contig3307_10613_1) or (F_serratus_M_contig5260_15305_1 and F_serratus_M_contig5260_15306_1 and F_serratus_M_contig981_21119_1 and F_serratus_M_contig3307_10613_1) or (F_serratus_M_contig213_6605_1) or (F_serratus_M_contig3794_11936_1) | -
RIBONUCLEOSIDE-DIP-REDUCTI-RXN: ADPREDUCT-RXN | a ribonucleoside diphosphate + a reduced thioredoxin -> a 2'-deoxyribonucleoside 5'-diphosphate + an oxidized thioredoxin + H2O | cytosol | - | (F_serratus_M_contig695_18064_1) or (F_serratus_M_contig695_18063_1) or (F_serratus_M_contig785_19109_1) or (F_serratus_M_contig680_17853_1 and F_serratus_M_contig163_4187_1) or (F_serratus_M_contig876_20121_1) | -
RNA-LIGASE-ATP-RXN: RNA ligase | an [RNA]-3'-hydroxyl + a 5'-phospho-ribonucleoside-[RNA] + ATP -> a ribonucleic acid + AMP + diphosphate | cytosol | - | F_serratus_M_contig4256_13078_1 | -
3.1.27.5-RXN: Escherichia coli ribonuclease I' | a ribonucleic acid + H2O -> an [RNA]-3'-ribonucleoside-3'-phosphate + a 5'-hydroxy-ribonucleotide-3'-[RNA] + H+ | cytosol | - | (F_serratus_M_contig185_5229_1) or (F_serratus_M_contig940_20781_1) or (F_serratus_M_contig58_16269_1) | -
RNA-3-PHOSPHATE-CYCLASE-RXN: RNA cyclase | an [RNA]-3'-ribonucleoside-3'-phosphate + ATP -> an [RNA]-3'-ribonucleoside-2',3'-cyclophosphate + diphosphate + AMP | cytosol | - | (F_serratus_M_contig348_11149_1) or (F_serratus_M_contig479_14343_1) or (F_serratus_M_contig400_12465_1) or (F_serratus_M_contig69_17984_1) | -
RXN-17911 | an [RNA]-3'-ribonucleoside-2',3'-cyclophosphate + H2O -> an [RNA]-3'-ribonucleoside-3'-phosphate + H+ | cytosol | - | - | -
DNA-DIRECTED-RNA-POLYMERASE-RXN | a nucleoside triphosphate + a ribonucleic acid -> diphosphate + a ribonucleic acid | cytosol | - | (F_serratus_M_contig791_19201_1) or (F_serratus_M_contig848_19860_1) or (F_serratus_M_contig336_10746_1) or (F_serratus_M_contig321_10358_1) or (F_serratus_M_contig1411_2974_1) or (F_serratus_M_contig675_17771_1) or (F_serratus_M_contig61_16830_1) or (F_serratus_M_contig1113_1065_1) or (F_serratus_M_contig684_17890_1) or (F_serratus_M_contig130_2237_1) or (F_serratus_M_contig349_11168_1) or (F_serratus_M_contig62_17028_1) or (F_serratus_M_contig121_1658_1) or (F_serratus_M_contig693_18035_1) or (F_serratus_M_contig465_14017_1) or (F_serratus_M_contig660_17584_1) or (F_serratus_M_contig308_9946_1) or (F_serratus_M_contig341_10957_1) or (F_serratus_M_contig606_16755_1) or (F_serratus_M_contig2_5914_1) or (F_serratus_M_contig2660_8517_1) or (F_serratus_M_contig2979_9612_1) or (F_serratus_M_contig221_6871_1) or (F_serratus_M_contig243_7728_1) or (F_serratus_M_contig1727_4631_1 and F_serratus_M_contig1727_4632_1) or (F_serratus_M_contig338_10830_1) or (F_serratus_M_contig989_21163_1) or (F_serratus_M_contig1043_447_1) or (F_serratus_M_contig186_5288_1) or (F_serratus_M_contig1773_4823_1 and F_serratus_M_contig339_10866_1) or (F_serratus_M_contig501_14866_1) or (F_serratus_M_contig2104_6511_1) or (F_serratus_M_contig506_14938_1) or (F_serratus_M_contig950_20873_1) or (F_serratus_M_contig2681_8619_1 and F_serratus_M_contig289_9259_1 and F_serratus_M_contig2131_6619_1) or (F_serratus_M_contig438_13406_1) or (F_serratus_M_contig43_13207_1) or (F_serratus_M_contig310_10055_1) or (F_serratus_M_contig1344_2552_1 and F_serratus_M_contig5478_15677_1 and F_serratus_M_contig5283_15333_1 and F_serratus_M_contig3594_11482_1) or (F_serratus_M_contig1937_5614_1) or (F_serratus_M_contig569_16034_1) or (F_serratus_M_contig5185_15189_1) or (F_serratus_M_contig5185_15187_1) or (F_serratus_M_contig5185_15188_1) or (F_serratus_M_contig1002_132_1 and F_serratus_M_contig328_10538_1) or (F_serratus_M_contig5_14779_1) | -
POLYNUCLEOTIDE-ADENYLYLTRANSFERASE-RXN: ATP:polynucleotide adenylyltransferase | ATP + a ribonucleic acid -> diphosphate + a ribonucleic acid | cytosol | - | (F_serratus_M_contig1197_1500_1) or (F_serratus_M_contig569_16035_1) or (F_serratus_M_contig873_20099_1) or (F_serratus_M_contig511_15020_1 and F_serratus_M_contig1024_317_1) or (F_serratus_M_contig1041_431_1 and F_serratus_M_contig1041_430_1) or (F_serratus_M_contig461_13948_1) or (F_serratus_M_contig472_14199_1 and F_serratus_M_contig472_14200_1) or (F_serratus_M_contig7922_19218_1) or (F_serratus_M_contig416_12842_1) or (F_serratus_M_contig275_8837_1) or (F_serratus_M_contig3137_10160_1 and F_serratus_M_contig2377_7536_1) or (F_serratus_M_contig137_2722_1 and F_serratus_M_contig137_2720_1) or (F_serratus_M_contig512_15038_1) or (F_serratus_M_contig790_19177_1) or (F_serratus_M_contig896_20327_1) or (F_serratus_M_contig126_1943_1 and F_serratus_M_contig149_3359_1) or (F_serratus_M_contig712_18335_1 and F_serratus_M_contig461_13948_1) or (F_serratus_M_contig1064_643_1 and F_serratus_M_contig1064_642_1) or (F_serratus_M_contig1041_432_1) or (F_serratus_M_contig137_2721_1) or (F_serratus_M_contig1383_2774_1 and F_serratus_M_contig1522_3585_1 and F_serratus_M_contig3049_9880_1 and F_serratus_M_contig1062_616_1 and F_serratus_M_contig5133_15073_1 and F_serratus_M_contig4412_13458_1 and F_serratus_M_contig1522_3584_1 and F_serratus_M_contig2161_6723_1 and F_serratus_M_contig1522_3583_1 and F_serratus_M_contig1062_620_1 and F_serratus_M_contig987_21154_1 and F_serratus_M_contig1383_2773_1 and F_serratus_M_contig1024_317_1 and F_serratus_M_contig1062_619_1 and F_serratus_M_contig1479_3309_1 and F_serratus_M_contig511_15021_1 and F_serratus_M_contig1522_3586_1 and F_serratus_M_contig511_15020_1 and F_serratus_M_contig776_19018_1 and F_serratus_M_contig1479_3307_1) | -
RNA-DIRECTED-RNA-POLYMERASE-RXN | a ribonucleic acid + a nucleoside triphosphate <-> a ribonucleic acid + diphosphate | cytosol | - | (F_serratus_M_contig815_19563_1 and F_serratus_M_contig2155_6690_1) or (F_serratus_M_contig276_8852_1 and F_serratus_M_contig5605_15914_1) or (F_serratus_M_contig418_12921_1) or (F_serratus_M_contig2155_6689_1) or (F_serratus_M_contig5605_15915_1) or (F_serratus_M_contig418_12921_1 and F_serratus_M_contig834_19733_1) or (F_serratus_M_contig5605_15914_1) or (F_serratus_M_contig102_263_1 and F_serratus_M_contig4252_13073_1 and F_serratus_M_contig102_262_1) or (F_serratus_M_contig834_19733_1) or (F_serratus_M_contig2155_6690_1) | -
RNA-URIDYLYLTRANSFERASE-RXN: UTP:RNA uridylyltransferase | a ribonucleic acid + UTP <-> a ribonucleic acid + diphosphate | cytosol | - | (F_serratus_M_contig323_10402_1) or (F_serratus_M_contig972_21051_1 and F_serratus_M_contig76_18860_1 and F_serratus_M_contig972_21050_1) or (F_serratus_M_contig839_19763_1) or (F_serratus_M_contig972_21051_1) or (F_serratus_M_contig5971_16535_1 and F_serratus_M_contig4528_13748_1 and F_serratus_M_contig3186_10273_1) or (F_serratus_M_contig972_21051_1 and F_serratus_M_contig76_18860_1) or (F_serratus_M_contig492_14612_1) or (F_serratus_M_contig76_18860_1) | -
RNA-POLYMERASE-SUBUNIT-KINASE-RXN: ATP:[DNA-directed RNA polymerase] phosphotransferase | ATP + [a DNA-directed RNA-polymerase] -> ADP + phospho-[DNA-directed RNA-polymerase] | cytosol | - | (F_serratus_M_contig14_2893_1) or (F_serratus_M_contig503_14894_1) or (F_serratus_M_contig1045_466_1) or (F_serratus_M_contig2527_8092_1 and F_serratus_M_contig3185_10264_1) or (F_serratus_M_contig96_20912_1) or (F_serratus_M_contig32_10300_1) or (F_serratus_M_contig97_21030_1) or (F_serratus_M_contig34_10903_1) or (F_serratus_M_contig503_14894_1 and F_serratus_M_contig2676_8579_1) or (F_serratus_M_contig902_20428_1) or (F_serratus_M_contig2527_8092_1 and F_serratus_M_contig503_14894_1 and F_serratus_M_contig2676_8579_1 and F_serratus_M_contig3185_10264_1) | -
RXN-10453 | 3'-phosphoadenylyl-sulfate + an 11-hydroxyjasmonate -> adenosine 3',5'-bisphosphate + an 11-hydroxyjasmonate sulfate + H+ | cytosol | - | F_serratus_M_contig2070_6358_1 | -
RXN-10464 | norspermine + dioxygen + H2O -> norspermidine + 3-aminopropanal + hydrogen peroxide | cytosol | - | (F_serratus_M_contig1013_225_1 and F_serratus_M_contig127_1997_1) or (F_serratus_M_contig1196_1497_1) | -
RXN-10465 | N1-acetylspermine + dioxygen + H2O -> N-(3-acetamidopropyl)-4-aminobutanal + propane-1,3-diamine + hydrogen peroxide | cytosol | - | F_serratus_M_contig1013_225_1 and F_serratus_M_contig127_1997_1 | -
RXN-10625: rxn01487 | geranylgeranyl diphosphate + 3 NADPH + 3 H+ -> phytyl diphosphate + 3 NADP+ | cytosol | - | F_serratus_M_contig85_19902_1 | -
RXN-10767 | (-)-methyl jasmonate + H2O -> (-)-jasmonate + methanol + H+ | cytosol | - | (F_serratus_M_contig49_14562_1) or (F_serratus_M_contig349_11158_1) | -
RXN-14189: Hydorogen-peroxide:hydrogen-peroxide oxidoreductase | methanol + hydrogen peroxide -> formaldehyde + 2 H2O | cytosol | - | (F_serratus_M_contig543_15588_1) or (F_serratus_M_contig7856_19115_1 and F_serratus_M_contig3649_11611_1 and F_serratus_M_contig1206_1628_1 and F_serratus_M_contig5176_15161_1 and F_serratus_M_contig237_7505_1 and F_serratus_M_contig266_8514_1 and F_serratus_M_contig237_7507_1 and F_serratus_M_contig4567_13827_1 and F_serratus_M_contig2969_9586_1 and F_serratus_M_contig324_10437_1 and F_serratus_M_contig237_7509_1 and F_serratus_M_contig543_15589_1 and F_serratus_M_contig3345_10707_1 and F_serratus_M_contig1307_2301_1) or (F_serratus_M_contig2670_8569_1) or (F_serratus_M_contig7856_19115_1 and F_serratus_M_contig3649_11611_1 and F_serratus_M_contig1206_1628_1 and F_serratus_M_contig5176_15161_1 and F_serratus_M_contig237_7505_1 and F_serratus_M_contig266_8514_1 and F_serratus_M_contig237_7507_1 and F_serratus_M_contig4567_13827_1 and F_serratus_M_contig543_15588_1 and F_serratus_M_contig2969_9586_1 and F_serratus_M_contig324_10437_1 and F_serratus_M_contig237_7509_1 and F_serratus_M_contig543_15589_1 and F_serratus_M_contig3345_10707_1 and F_serratus_M_contig1307_2301_1) | -
RXN-14835: anthraniloyl-CoA:methanol O-anthraniloyltransferase | anthraniloyl-CoA + methanol <-> CoA + O-methyl anthranilate | cytosol | - | F_serratus_M_contig1610_4060_1 | -
RXN-10771: (6-4) PHR | a (6-4) photoproduct (in DNA) + hν -> two adjacent pyrimidine nucleosides in DNA | cytosol | - | F_serratus_M_contig2780_8926_1 and F_serratus_M_contig25_7980_1 | -
RXN-10857 | 7,8-dihydromonapterin -> glycolaldehyde + 6-(hydroxymethyl)-7,8-dihydropterin | cytosol | - | F_serratus_M_contig8_19312_1 | -
RXN-10939: D-myo-Inositol 1,3,4-trisphosphate 1-phosphohydrolase | D-myo-inositol (1,3,4)-trisphosphate + H2O -> phosphate + D-myo-inositol (3,4)-bisphosphate | cytosol | - | (F_serratus_M_contig32_10318_1 and F_serratus_M_contig48_14352_1) or (F_serratus_M_contig164_4241_1) or (F_serratus_M_contig48_14352_1) or (F_serratus_M_contig381_11983_1) | -
RXN-10960: D-myo-Inositol-3,4-bisphosphate 4-phosphohydrolase | D-myo-inositol (3,4)-bisphosphate + H2O -> 1D-myo-inositol 3-monophosphate + phosphate | cytosol | - | F_serratus_M_contig578_16200_1 | -
RXN-10948 | D-myo-inositol (4,5)-bisphosphate + ATP -> H+ + D-myo-inositol (1,4,5)-trisphosphate + ADP | cytosol | - | F_serratus_M_contig111_1040_1 | -
RXN-13197: ATP:1D-myo-inositol-1,4,5-trisphosphate 3,6-phosphotransferase | 2 ATP + D-myo-inositol (1,4,5)-trisphosphate -> D-myo-inositol 1,3,4,5,6-pentakisphosphate + 2 ADP + 2 H+ | cytosol | - | F_serratus_M_contig111_1040_1 | -
RXN-10963 | a diphospho-1D-myo-inositol tetrakisphosphate + H2O <-> D-myo-inositol 1,3,4,5,6-pentakisphosphate + phosphate + H+ | cytosol | - | (F_serratus_M_contig82_19609_1) or (F_serratus_M_contig142_3028_1) or (F_serratus_M_contig212_6558_1) | -
RXN-10949: myo-Inositol 1-phosphate phosphahydrolase | a myo-inositol monophosphate + H2O -> myo-inositol + phosphate | cytosol | - | (F_serratus_M_contig64_17303_1) or (F_serratus_M_contig273_8782_1) or (F_serratus_M_contig632_17177_1 and F_serratus_M_contig747_18706_1) or (F_serratus_M_contig169_4437_1) or (F_serratus_M_contig164_4241_1) | -
RXN-20525 | a CDP-1-acyl-2-arachidonoyl-glycerol + myo-inositol -> a 1-acyl-2-arachidonoyl-phosphatidylinositol + CMP + H+ | cytosol | - | (F_serratus_M_contig1866_5313_1 and F_serratus_M_contig355_11377_1) or (F_serratus_M_contig355_11377_1) or (F_serratus_M_contig1866_5313_1) | -
RXN-20526 | a 1-acyl-2-arachidonoyl-phosphatidylinositol + ATP -> a 1-acyl-2-arachidonoyl-phosphatidylinositol 4-phosphate + ADP + H+ | cytosol | - | (F_serratus_M_contig11_913_1) or (F_serratus_M_contig3273_10525_1) or (F_serratus_M_contig76_18859_1 and F_serratus_M_contig1487_3336_1) or (F_serratus_M_contig1037_388_1) or (F_serratus_M_contig186_5290_1) or (F_serratus_M_contig221_6884_1) or (F_serratus_M_contig1043_444_1) or (F_serratus_M_contig1487_3336_1) or (F_serratus_M_contig76_18855_1) or (F_serratus_M_contig76_18859_1) or (F_serratus_M_contig4256_13079_1) or (F_serratus_M_contig11_909_1) | -
RXN-20527 | a 1-acyl-2-arachidonoyl-phosphatidylinositol 4-phosphate + ATP -> a 1-acyl-2-arachidonoyl-sn-glycero-3-phospho-D-myo-inositol 4,5-bisphosphate + ADP + H+ | cytosol | - | (F_serratus_M_contig195_5693_1) or (F_serratus_M_contig871_20079_1) or (F_serratus_M_contig36_11508_1) or (F_serratus_M_contig968_20996_1) or (F_serratus_M_contig2835_9133_1 and F_serratus_M_contig3073_9927_1) or (F_serratus_M_contig341_10948_1) or (F_serratus_M_contig373_11817_1) or (F_serratus_M_contig358_11442_1) or (F_serratus_M_contig968_20996_1 and F_serratus_M_contig341_10948_1 and F_serratus_M_contig373_11817_1 and F_serratus_M_contig36_11508_1 and F_serratus_M_contig373_11816_1) or (F_serratus_M_contig1654_4297_1) or (F_serratus_M_contig864_20020_1 and F_serratus_M_contig4857_14484_1 and F_serratus_M_contig6552_17519_1 and F_serratus_M_contig7144_18359_1 and F_serratus_M_contig5143_15091_1) or (F_serratus_M_contig571_16101_1) or (F_serratus_M_contig280_8993_1) or (F_serratus_M_contig15_3433_1) or (F_serratus_M_contig656_17524_1) or (F_serratus_M_contig373_11816_1) or (F_serratus_M_contig4386_13417_1) | -
RXN-10953 | 1D-myo-inositol 5-monophosphate + H2O -> myo-inositol + phosphate | cytosol | - | (F_serratus_M_contig64_17303_1) or (F_serratus_M_contig273_8782_1) or (F_serratus_M_contig632_17177_1 and F_serratus_M_contig747_18706_1) or (F_serratus_M_contig169_4437_1) or (F_serratus_M_contig164_4241_1) | -
RXN-10954: RXN-10949 | 1D-myo-inositol 6-monophosphate + H2O -> myo-inositol + phosphate | cytosol | - | (F_serratus_M_contig64_17303_1) or (F_serratus_M_contig273_8782_1) or (F_serratus_M_contig632_17177_1 and F_serratus_M_contig747_18706_1) or (F_serratus_M_contig169_4437_1) or (F_serratus_M_contig164_4241_1) | -
RXN-10959: inositol-1,3,4-trisphosphate 4-phosphatase | D-myo-inositol (1,3,4)-trisphosphate + H2O -> D-myo-inositol (1,3)-bisphosphate + phosphate | cytosol | - | F_serratus_M_contig578_16200_1 | -
RXN-10965 | 1D-myo-inositol 1,5-bis(diphosphate) 2,3,4,6-tetrakisphosphate + H2O <-> H+ + 1D-myoinositol 5-diphosphate 1,2,3,4,6-pentakisphosphate + phosphate | cytosol | - | (F_serratus_M_contig82_19609_1) or (F_serratus_M_contig142_3028_1) or (F_serratus_M_contig212_6558_1) | -
RXN-10964: 5-Diphosphoinositol pentakisphosphate diphosphohydrolase | 1D-myoinositol 5-diphosphate 1,2,3,4,6-pentakisphosphate + H2O -> phytate + phosphate + H+ | cytosol | - | (F_serratus_M_contig142_3028_1) or (F_serratus_M_contig82_19609_1) or (F_serratus_M_contig212_6558_1) | -
RXN-10977 | 1D-myo-inositol 1-diphosphate 2,3,4,5,6-pentakisphosphate + H2O <-> phosphate + H+ + phytate | cytosol | - | (F_serratus_M_contig82_19609_1) or (F_serratus_M_contig142_3028_1) or (F_serratus_M_contig212_6558_1) | -
RXN-10978 | 1D-myo-inositol 3-diphosphate 1,2,4,5,6-pentakisphosphate + H2O <-> phytate + phosphate + 2 H+ | cytosol | - | (F_serratus_M_contig82_19609_1) or (F_serratus_M_contig212_6558_1) or (F_serratus_M_contig142_3028_1) | -
RXN-7186 | 1D-myo-inositol (1,2,3,4,6)-pentakisphosphate + ATP <-> H+ + phytate + ADP | cytosol | - | F_serratus_M_contig111_1040_1 | -
RXN-10975 | 1D-myo-inositol 1,5-bis(diphosphate) 2,3,4,6-tetrakisphosphate + H2O <-> H+ + 1D-myo-inositol 1-diphosphate 2,3,4,5,6-pentakisphosphate + phosphate | cytosol | - | (F_serratus_M_contig82_19609_1) or (F_serratus_M_contig212_6558_1) or (F_serratus_M_contig142_3028_1) | -
RXN-10976 | 3,5-bisdiphosphoinositol-1D-myo-inositol 2,3,4,6-tetrakisphosphate + H2O <-> 1D-myo-inositol 3-diphosphate 1,2,4,5,6-pentakisphosphate + phosphate | cytosol | - | (F_serratus_M_contig82_19609_1) or (F_serratus_M_contig212_6558_1) or (F_serratus_M_contig142_3028_1) | -
RXN-11049: G/T glycosylase | a DNA containing a mismatch + H2O -> an apyrimidinic site in DNA + thymine | cytosol | - | F_serratus_M_contig75_18741_1 | -
RXN0-6565: dihydropyrimidine dehydrogenase (NAD+) | 5,6-dihydrothymine + NAD+ <-> thymine + NADH + H+ | cytosol | - | F_serratus_M_contig1232_1759_1 | -
RXN-11109: ATP phosphohydrolase (protein-secreting) | wound RNA + ATP + H2O -> an unwound RNA + ADP + phosphate + H+ | cytosol | - | (F_serratus_M_contig277_8888_1) or (F_serratus_M_contig3464_11082_1 and F_serratus_M_contig1336_2496_1) or (F_serratus_M_contig585_16329_1) or (F_serratus_M_contig938_20750_1) or (F_serratus_M_contig2499_7964_1) or (F_serratus_M_contig536_15454_1) or (F_serratus_M_contig32_10328_1 and F_serratus_M_contig32_10326_1) or (F_serratus_M_contig349_11156_1) or (F_serratus_M_contig396_12303_1) or (F_serratus_M_contig2391_7592_1) or (F_serratus_M_contig429_13159_1) or (F_serratus_M_contig137_2726_1) or (F_serratus_M_contig617_16961_1) or (F_serratus_M_contig1348_2583_1) or (F_serratus_M_contig966_20987_1) or (F_serratus_M_contig326_10474_1) or (F_serratus_M_contig692_18021_1) or (F_serratus_M_contig3015_9803_1 and F_serratus_M_contig3015_9802_1 and F_serratus_M_contig51_15004_1 and F_serratus_M_contig51_15003_1) or (F_serratus_M_contig237_7511_1) or (F_serratus_M_contig824_19643_1 and F_serratus_M_contig1354_2634_1) or (F_serratus_M_contig1195_1491_1 and F_serratus_M_contig151_3530_1) or (F_serratus_M_contig1108_1012_1) or (F_serratus_M_contig1349_2594_1) or (F_serratus_M_contig81_19502_1) or (F_serratus_M_contig469_14101_1) or (F_serratus_M_contig1717_4608_1) or (F_serratus_M_contig1123_1132_1) or (F_serratus_M_contig15_3430_1) or (F_serratus_M_contig23_7193_1) or (F_serratus_M_contig578_16190_1 and F_serratus_M_contig578_16189_1) or (F_serratus_M_contig248_7904_1) or (F_serratus_M_contig856_19959_1) or (F_serratus_M_contig1056_578_1) or (F_serratus_M_contig346_11077_1) or (F_serratus_M_contig40_12435_1) or (F_serratus_M_contig470_14131_1 and F_serratus_M_contig4988_14722_1) or (F_serratus_M_contig1829_5111_1) or (F_serratus_M_contig139_2820_1) or (F_serratus_M_contig3867_12111_1 and F_serratus_M_contig3553_11393_1) or (F_serratus_M_contig181_5008_1) or (F_serratus_M_contig1200_1606_1) or (F_serratus_M_contig993_21222_1) or (F_serratus_M_contig579_16223_1) or (F_serratus_M_contig578_16190_1 and F_serratus_M_contig4988_14722_1 and F_serratus_M_contig470_14131_1 and F_serratus_M_contig578_16189_1) or (F_serratus_M_contig409_12631_1) or (F_serratus_M_contig1344_2558_1) or (F_serratus_M_contig824_19643_1) or (F_serratus_M_contig1312_2340_1) or (F_serratus_M_contig31_10010_1 and F_serratus_M_contig1827_5099_1) or (F_serratus_M_contig6450_17395_1 and F_serratus_M_contig6501_17497_1 and F_serratus_M_contig3931_12262_1) or (F_serratus_M_contig46_13921_1) or (F_serratus_M_contig78_19040_1 and F_serratus_M_contig5718_16115_1) or (F_serratus_M_contig253_8113_1) or (F_serratus_M_contig18_4924_1) or (F_serratus_M_contig195_5691_1) or (F_serratus_M_contig32_10308_1) or (F_serratus_M_contig60_16629_1) or (F_serratus_M_contig1207_1630_1) or (F_serratus_M_contig4894_14543_1 and F_serratus_M_contig1395_2844_1) or (F_serratus_M_contig178_4857_1) or (F_serratus_M_contig1240_1849_1) or (F_serratus_M_contig437_13382_1) or (F_serratus_M_contig542_15557_1) or (F_serratus_M_contig71_18292_1) or (F_serratus_M_contig1831_5139_1 and F_serratus_M_contig552_15773_1) or (F_serratus_M_contig505_14930_1 and F_serratus_M_contig650_17491_1) or (F_serratus_M_contig81_19502_1 and F_serratus_M_contig585_16329_1) or (F_serratus_M_contig80_19384_1 and F_serratus_M_contig284_9151_1 and F_serratus_M_contig284_9152_1 and F_serratus_M_contig855_19943_1) or (F_serratus_M_contig938_20749_1) or (F_serratus_M_contig2703_8703_1) or (F_serratus_M_contig437_13383_1) or (F_serratus_M_contig6_16598_1) or (F_serratus_M_contig527_15319_1) or (F_serratus_M_contig3553_11393_1) or (F_serratus_M_contig51_15004_1) or (F_serratus_M_contig958_20906_1) or (F_serratus_M_contig1083_778_1) or (F_serratus_M_contig578_16189_1) or (F_serratus_M_contig1456_3229_1) or (F_serratus_M_contig1829_5113_1) or (F_serratus_M_contig643_17352_1) or (F_serratus_M_contig350_11217_1) or (F_serratus_M_contig578_16190_1) or (F_serratus_M_contig70_18180_1) or (F_serratus_M_contig3464_11082_1) or (F_serratus_M_contig58_16234_1) or (F_serratus_M_contig558_15855_1) or (F_serratus_M_contig109_831_1) or (F_serratus_M_contig1235_1778_1) or (F_serratus_M_contig571_16091_1) or (F_serratus_M_contig213_6598_1) or (F_serratus_M_contig902_20442_1) or (F_serratus_M_contig254_8155_1) or (F_serratus_M_contig1273_2028_1 and F_serratus_M_contig1273_2029_1) or (F_serratus_M_contig1397_2852_1) or (F_serratus_M_contig228_7127_1) or (F_serratus_M_contig1386_2784_1) or (F_serratus_M_contig12_1558_1) or (F_serratus_M_contig70_18175_1) or (F_serratus_M_contig1181_1448_1) or (F_serratus_M_contig1344_2558_1 and F_serratus_M_contig32_10308_1) or (F_serratus_M_contig1014_226_1 and F_serratus_M_contig5300_15373_1) or (F_serratus_M_contig96_20922_1) or (F_serratus_M_contig58_16260_1) or (F_serratus_M_contig2_5973_1) or (F_serratus_M_contig299_9657_1) or (F_serratus_M_contig841_19794_1) or (F_serratus_M_contig524_15281_1) or (F_serratus_M_contig2474_7870_1) or (F_serratus_M_contig512_15037_1) or (F_serratus_M_contig524_15282_1) or (F_serratus_M_contig16_3987_1) or (F_serratus_M_contig67_17709_1) or (F_serratus_M_contig2327_7316_1) or (F_serratus_M_contig895_20316_1) or (F_serratus_M_contig68_17841_1) or (F_serratus_M_contig6587_17548_1) or (F_serratus_M_contig418_12915_1) or (F_serratus_M_contig80_19394_1) or (F_serratus_M_contig99_21182_1) | -
RXN-11135: ATP phosphohydrolase (protein-secreting) | H2O + a supercoiled duplex DNA + ATP -> ADP + phosphate + H+ + 2 a single stranded DNA | cytosol | - | (F_serratus_M_contig429_13154_1) or (F_serratus_M_contig429_13155_1) or (F_serratus_M_contig499_14726_1) or (F_serratus_M_contig1629_4157_1 and F_serratus_M_contig1629_4155_1) or (F_serratus_M_contig1221_1719_1) or (F_serratus_M_contig704_18253_1) or (F_serratus_M_contig694_18042_1) or (F_serratus_M_contig22_6831_1 and F_serratus_M_contig3161_10216_1) or (F_serratus_M_contig23_7205_1) or (F_serratus_M_contig544_15613_1) or (F_serratus_M_contig614_16902_1) or (F_serratus_M_contig607_16771_1) or (F_serratus_M_contig820_19615_1) or (F_serratus_M_contig2215_6908_1 and F_serratus_M_contig2215_6907_1 and F_serratus_M_contig1064_645_1 and F_serratus_M_contig1064_644_1) or (F_serratus_M_contig621_17044_1) or (F_serratus_M_contig8_19288_1 and F_serratus_M_contig8_19285_1) or (F_serratus_M_contig606_16756_1) or (F_serratus_M_contig514_15089_1 and F_serratus_M_contig663_17638_1 and F_serratus_M_contig4383_13411_1) or (F_serratus_M_contig773_18993_1) or (F_serratus_M_contig433_13288_1) or (F_serratus_M_contig2083_6396_1) or (F_serratus_M_contig366_11643_1) or (F_serratus_M_contig38_11948_1) or (F_serratus_M_contig15_3464_1) or (F_serratus_M_contig170_4532_1) or (F_serratus_M_contig32_10334_1 and F_serratus_M_contig32_10333_1) or (F_serratus_M_contig191_5489_1) or (F_serratus_M_contig1248_1880_1) or (F_serratus_M_contig296_9568_1) or (F_serratus_M_contig229_7159_1) or (F_serratus_M_contig523_15264_1 and F_serratus_M_contig372_11798_1 and F_serratus_M_contig208_6386_1 and F_serratus_M_contig177_4813_1) or (F_serratus_M_contig157_3791_1 and F_serratus_M_contig761_18886_1 and F_serratus_M_contig1_36_1 and F_serratus_M_contig157_3792_1 and F_serratus_M_contig157_3790_1) or (F_serratus_M_contig80_19384_1 and F_serratus_M_contig284_9151_1 and F_serratus_M_contig284_9152_1 and F_serratus_M_contig855_19943_1) or (F_serratus_M_contig7_18148_1 and F_serratus_M_contig7_18147_1) or (F_serratus_M_contig18_4924_1) or (F_serratus_M_contig542_15557_1) or (F_serratus_M_contig20_5990_1) or (F_serratus_M_contig191_5488_1) or (F_serratus_M_contig324_10433_1) or (F_serratus_M_contig103_329_1) or (F_serratus_M_contig8_19314_1) or (F_serratus_M_contig1083_778_1) or (F_serratus_M_contig99_21197_1) or (F_serratus_M_contig161_4039_1) or (F_serratus_M_contig882_20200_1) or (F_serratus_M_contig685_17920_1) or (F_serratus_M_contig471_14163_1) or (F_serratus_M_contig471_14164_1) or (F_serratus_M_contig793_19228_1) or (F_serratus_M_contig1625_4131_1) or (F_serratus_M_contig107_684_1) or (F_serratus_M_contig950_20873_1) or (F_serratus_M_contig791_19204_1) or (F_serratus_M_contig150_3478_1) or (F_serratus_M_contig116_1307_1) or (F_serratus_M_contig226_7071_1 and F_serratus_M_contig226_7072_1) or (F_serratus_M_contig1138_1202_1) or (F_serratus_M_contig40_12435_1) or (F_serratus_M_contig2036_6186_1) or (F_serratus_M_contig81_19491_1 and F_serratus_M_contig81_19492_1) or (F_serratus_M_contig186_5294_1) or (F_serratus_M_contig32_10333_1) or (F_serratus_M_contig1075_737_1 and F_serratus_M_contig1075_736_1 and F_serratus_M_contig1075_738_1 and F_serratus_M_contig109_837_1 and F_serratus_M_contig109_835_1) or (F_serratus_M_contig20_5991_1) or (F_serratus_M_contig2874_9227_1 and F_serratus_M_contig656_17529_1) or (F_serratus_M_contig465_14017_1) or (F_serratus_M_contig557_15842_1) or (F_serratus_M_contig1587_3909_1 and F_serratus_M_contig1122_1123_1) or (F_serratus_M_contig2083_6396_1 and F_serratus_M_contig704_18253_1) or (F_serratus_M_contig28_8963_1) or (F_serratus_M_contig26_8364_1 and F_serratus_M_contig26_8363_1) or (F_serratus_M_contig1075_738_1) or (F_serratus_M_contig2215_6908_1) or (F_serratus_M_contig208_6386_1) or (F_serratus_M_contig523_15264_1 and F_serratus_M_contig372_11798_1 and F_serratus_M_contig177_4813_1) or (F_serratus_M_contig1122_1123_1) or (F_serratus_M_contig1587_3908_1 and F_serratus_M_contig2190_6806_1 and F_serratus_M_contig4804_14387_1 and F_serratus_M_contig6751_17773_1) or (F_serratus_M_contig7_18148_1) or (F_serratus_M_contig1629_4155_1) or (F_serratus_M_contig446_13572_1) or (F_serratus_M_contig2215_6907_1 and F_serratus_M_contig1064_645_1 and F_serratus_M_contig1064_644_1) or (F_serratus_M_contig8_19285_1) or (F_serratus_M_contig5661_15996_1 and F_serratus_M_contig6419_17338_1) | -
RXN0-5021: DNA primase | a single stranded DNA + a ribonucleoside triphosphate -> ssDNA/pppN(pN)n-1 hybrid + diphosphate | cytosol | - | (F_serratus_M_contig1043_447_1) or (F_serratus_M_contig3120_10120_1) or (F_serratus_M_contig308_9946_1) or (F_serratus_M_contig1286_2110_1) or (F_serratus_M_contig186_5288_1) or (F_serratus_M_contig902_20426_1) or (F_serratus_M_contig1043_447_1 and F_serratus_M_contig1043_446_1) or (F_serratus_M_contig1043_447_1 and F_serratus_M_contig1043_446_1 and F_serratus_M_contig1043_448_1) or (F_serratus_M_contig465_14017_1) or (F_serratus_M_contig1727_4631_1 and F_serratus_M_contig1727_4632_1) or (F_serratus_M_contig3120_10120_1 and F_serratus_M_contig3120_10121_1) or (F_serratus_M_contig1043_448_1) or (F_serratus_M_contig1043_446_1) or (F_serratus_M_contig3120_10121_1) or (F_serratus_M_contig791_19201_1) | -
RXN-11192: carboxylesterase | cocaine + H2O -> ecgonine methyl ester + benzoate + H+ | cytosol | - | (F_serratus_M_contig349_11158_1) or (F_serratus_M_contig202_6096_1) | -
RXN-11195: cytochrome-b5 reductase activity, acting on NAD(P)H | 2 a ferrihemoglobin + NADH -> 2 a ferrohemoglobin + NAD+ + H+ | cytosol | - | (F_serratus_M_contig785_19107_1) or (F_serratus_M_contig1584_3902_1 and F_serratus_M_contig4043_12560_1) or (F_serratus_M_contig145_3190_1) or (F_serratus_M_contig864_20019_1) or (F_serratus_M_contig1814_5045_1) or (F_serratus_M_contig84_19777_1) or (F_serratus_M_contig567_16004_1) or (F_serratus_M_contig1584_3902_1) or (F_serratus_M_contig4043_12560_1) | -
RXN-11217 | hydantoin + H2O <-> N-carbamoylglycine + H+ | cytosol | - | F_serratus_M_contig476_14286_1 | -
RXN-11224: feruloyl-CoA:p-Coumaroyl-diketide-CoA C-feruloyltransferase(thioester-hydrolysing and decarboxylating) | feruloyl-CoA + 4-coumaroylacetyl-CoA + H2O -> demethoxycurcumin + 2 CoA + CO2 | cytosol | - | (F_serratus_M_contig113_1159_1) or (F_serratus_M_contig1256_1910_1) or (F_serratus_M_contig113_1159_1 and F_serratus_M_contig1256_1910_1) | -
RXN-11226: feruloyl-CoA:feruloyl-diketide-CoA C-feruloyltransferase(thioester-hydrolysing and decarboxylating) | feruloyl-CoA + feruloylacetyl-CoA + H2O -> curcumin + 2 CoA + CO2 | cytosol | - | (F_serratus_M_contig113_1159_1) or (F_serratus_M_contig1256_1910_1) or (F_serratus_M_contig113_1159_1 and F_serratus_M_contig1256_1910_1) | -
RXN-11368: 4-hydroxybenzoate nonaprenyltransferase | an isoprenoid diphosphate + 4-Hydroxybenzoate -> a 4-hydroxy-3-polyprenylbenzoate + diphosphate | cytosol | - | (F_serratus_M_contig438_13404_1) or (F_serratus_M_contig174_4682_1) | -
RXN-11485: (all-E) hexaprenyl diphosphate synthase | geranylgeranyl diphosphate + 2 3-methylbut-3-en-1-yl diphosphate -> all-trans-hexaprenyl diphosphate + 2 diphosphate | cytosol | - | (F_serratus_M_contig66_17568_1) or (F_serratus_M_contig230_7245_1 and F_serratus_M_contig66_17568_1) or (F_serratus_M_contig121_1659_1) | -
RXN-11552: Os03g0599800 protein | UDP-β-L-arabinofuranose <-> UDP-β-L-arabinopyranose | cytosol | - | (F_serratus_M_contig176_4798_1) or (F_serratus_M_contig457_13831_1) | -
RXN-11553: C1A heparanase | heparan sulfate containing a glucuronate--N,3-O-disulfo-D-glucosamine disaccharide + H2O -> short heparan sulfate fragments | cytosol | - | (F_serratus_M_contig469_14100_1) or (F_serratus_M_contig438_13404_1) or (F_serratus_M_contig512_15042_1) or (F_serratus_M_contig332_10661_1) | -
RXN-11554 | heparan sulfate containing a glucuronate--N,6-O-disulfo-D-glucosamine disaccharide + H2O <-> short heparan sulfate fragments | cytosol | - | (F_serratus_M_contig438_13404_1) or (F_serratus_M_contig469_14100_1) or (F_serratus_M_contig332_10661_1) or (F_serratus_M_contig512_15042_1) | -
RXN-11570 | [keratan sulfate]-α-N-acetyl-D-glucosamine 6-O-sulfate + H2O -> [keratan sulfate]-α-N-acetyl-D-glucosamine + sulfate + H+ | cytosol | - | (F_serratus_M_contig1596_3954_1 and F_serratus_M_contig2338_7377_1) or (F_serratus_M_contig6_16610_1) | -
RXN-11578: 16S rRNA (guanine527-N7)-methyltransferase | S-adenosyl-L-methionine + a guanine527 in 16S rRNA -> S-adenosyl-L-homocysteine + an N7-methylguanine527 in 16S rRNA | cytosol | - | F_serratus_M_contig221_6885_1 | -
RXN-11585: FOMT | 3 S-adenosyl-L-methionine + tricetin -> 3 H+ + 3 S-adenosyl-L-homocysteine + 3',4',5'-O-trimethyltricetin | cytosol | - | F_serratus_M_contig127_1999_1 | -
RXN-11588: 23S rRNA (guanosine2251-2'-O)-methyltransferase | S-adenosyl-L-methionine + guanosine2251 in 23S rRNA -> 2-O-methylguanosine2251 in 23S rRNA + S-adenosyl-L-homocysteine + H+ | cytosol | - | F_serratus_M_contig344_11018_1 and F_serratus_M_contig344_11017_1 | -
RXN-11591: 16S rRNA (cytosine967-C5)-methyltransferase | S-adenosyl-L-methionine + a cytosine967 in 16S rRNA -> a 5-methylcytosine967 in 16S rRNA + S-adenosyl-L-homocysteine + H+ | cytosol | - | F_serratus_M_contig3_9694_1 | -
RXN-11592: 23S rRNA (pseudouridine1915-N3)-methyltransferase | S-adenosyl-L-methionine + a pseudouridine1915 in 23S rRNA -> S-adenosyl-L-homocysteine + an N3-methylpseudouridine1915 in 23S rRNA + H+ | cytosol | - | F_serratus_M_contig150_3479_1 | -
RXN-11596: 23S rRNA (adenine1618-N6)-methyltransferase | S-adenosyl-L-methionine + adenine1618 in 23S rRNA -> an N6-methyladenine1618 in 23S rRNA + S-adenosyl-L-homocysteine + H+ | cytosol | - | (F_serratus_M_contig163_4162_1) or (F_serratus_M_contig757_18830_1) | -
RXN-11598: 16S rRNA (uracil1498-N3)-methyltransferase | S-adenosyl-L-methionine + a uracil1498 in 16S rRNA -> S-adenosyl-L-homocysteine + an N3-methyluracil1498 in 16S rRNA + H+ | cytosol | - | F_serratus_M_contig1197_1502_1 | -
RXN-11602: 23S rRNA (cytosine1962-C5)-methyltransferase | S-adenosyl-L-methionine + a cytosine1962 in 23S rRNA -> a 5-methylcytosine1962 in 23S rRNA + S-adenosyl-L-homocysteine + H+ | cytosol | - | F_serratus_M_contig349_11160_1 | -
RXN-11633: 16S rRNA (adenine1518-N6/adenine1519-N6)-dimethyltransferase | 4 S-adenosyl-L-methionine + adenine1518/adenine1519 in 16S rRNA -> N6-dimethyladenine1518/N6-dimethyladenine1519in 16S rRNA + 4 S-adenosyl-L-homocysteine + 4 H+ | cytosol | - | F_serratus_M_contig1957_5719_1 and F_serratus_M_contig4194_12944_1 | -
RXN-11634: 18S rRNA (adenine1779-N6/adenine1780-N6)-dimethyltransferase | 4 S-adenosyl-L-methionine + an adenine1779/adenine1780 in 18S rRNA -> 4 S-adenosyl-L-homocysteine + 4 H+ + an N6-dimethyladenine1779/N6-dimethyladenine1780 in 18S rRNA | cytosol | - | (F_serratus_M_contig191_5490_1) or (F_serratus_M_contig1576_3840_1) or (F_serratus_M_contig685_17922_1 and F_serratus_M_contig5_14741_1) | -
RXN-11637: 16S rRNA (cytidine1402-2'-O)-methyltransferase | S-adenosyl-L-methionine + a cytidine1402 in 16S rRNA -> S-adenosyl-L-homocysteine + a 2'-O-methylcytidine1402 in 16S rRNA + H+ | cytosol | - | F_serratus_M_contig488_14525_1 | -
RXN-11638: 16S rRNA (cytosine1402-N4)-methyltransferase | S-adenosyl-L-methionine + a cytidine1402 in 16S rRNA -> S-adenosyl-L-homocysteine + an N4-methylcytidine1402 in 16S rRNA + H+ | cytosol | - | F_serratus_M_contig1614_4075_1 | -
RXN-11688: insulin-like growth factor binding protein-4 protease | H2O + an insulin-like growth factor-binding protein 4 -> 2 a peptide | cytosol | - | F_serratus_M_contig7536_18801_1 | -
RXN-11692: insulin-like growth factor binding protein-4 protease | H2O + an insulin-like growth factor-binding protein 5 -> 2 a peptide | cytosol | - | F_serratus_M_contig7536_18801_1 | -
RXN-11693: separase | H2O + a RAD21 cohesin subunit -> 2 a peptide | cytosol | - | F_serratus_M_contig2122_6571_1 | -
RXN-11695: FAD AMP-lyase (cyclic-FMN-forming) | FAD -> AMP + riboflavin cyclic-4',5'-phosphate | cytosol | - | F_serratus_M_contig201_6053_1 | -
RXN-11697: ASP1 | H2O + a β-amyloid precursor protein -> a β-cleaved soluble APP peptide + a β-cleaved C-terminal membrane-associated APP peptide | cytosol | - | F_serratus_M_contig26_8356_1 | -